Organism: Escherichia coli E24377A
Category: Metabolite Pathway / Metabolic
Propagated by homology from SMP0000925

## Summary
The biosynthesis of folic acid begins as a product of purine nucleotides de novo biosynthesis pathway. Purine nucleotides are involved in a reaction with water through a GTP cyclohydrolase 1 protein complex, resulting in a hydrogen ion, formic acid and 7,8-dihydroneopterin 3-triphosphate. The latter compound is dephosphorylated through a dihydroneopterin triphosphate pyrophosphohydrolase resulting in the release of a pyrophosphate, hydrogen ion and 7,8-dihydroneopterin 3-phosphate. The latter product reacts with water spontaneously resulting in the release of a phosphate and a 7,8 -dihydroneopterin. 7,8 -dihydroneopterin reacts with a dihydroneopterin aldolase, releasing a glycoaldehyde and 6-hydroxymethyl-7,9-dihydropterin. Continuing, 6-hydroxymethyl-7,9-dihydropterin is phosphorylated with a ATP-driven 6-hydroxymethyl-7,8-dihydropterin pyrophosphokinase resulting in a (2-amino-4-hydroxy-7,8-dihydropteridin-6-yl)methyl diphosphate. Chorismate is metabolized by reacting with L-glutamine through a 4-amino-4-deoxychorismate synthase resulting in L-glutamic acid and 4-amino-4-deoxychorismate. The latter product is then catalyzed via an aminodeoxychorismate lyase resulting in pyruvic acid, hydrogen ion and p-aminobenzoic acid. (2-amino-4-hydroxy-7,8-dihydropteridin-6-yl)methyl diphosphate and p-aminobenzoic acid react with the help of a dihydropteroate synthase resulting in pyrophosphate and 7,8-dihydropteroic acid. This compound then reacts with L-glutamic acid through an ATP driven bifunctional folylpolyglutamate synthease / dihydrofolate synthease resulting in a 7,8-dihydrofolate monoglutamate. 7,8-dihydrofolate monoglutamate is then reduced via a NADPH mediated dihydrofolate reductase resulting in a tetrahydrofate which will continue and become a metabolite of the folate pathway

## Compounds and other labels in the diagram
(2-amino-4-hydroxy-7,8-dihydropteridin-6-yl)methyl diphosphate; 4-amino-4-deoxychorismate; 6-hydroxymethyl-7,8-dihydropterin; 7,8-dihydrofolate monoglutamate; 7,8-Dihydroneopterin; 7,8-dihydroneopterin 3'-phosphate; 7,8-dihydroneopterin 3'-triphosphate; 7,8-Dihydropteroic acid; Chorismate; Formic acid; Glycolaldehyde; Guanosine triphosphate; L-Glutamic acid; L-Glutamine; Magnesium; NADP; NADPH; p-Aminobenzoic acid; Potassium; Pyruvic acid; Tetrahydrofolic acid

Pathway: Folate Biosynthesis (SMP0436284)